7,8-dihydroneopterin triphosphate biosynthesis in Streptomyces mesophilus

Class: Cofactor biosynthesis. Proteins placed by automatic annotation (unreviewed entries).

Sub-pathway: 7,8-dihydroneopterin triphosphate from GTP
Step 1 of 1: GTP cyclohydrolase I (EC 3.5.4.16). Genes: folE (G6045_17720, A0A6G4XIW4)
  GTP + H2O = 7,8-dihydroneopterin 3'-triphosphate + formate + H(+) [RHEA:17473]
